A KEGG organism pathway
Organism: Microbulbifer pacificus (Prokaryotes > Bacteria > other Gammaproteobacteria > Microbulbifer)
Genes are placed on KEGG's reference pathway by orthology. The organism may not use every step.

Reactions:
* L-Glutamate => L-Glutamyl 5-phosphate. ATP + L-Glutamate <=> ADP + L-Glutamyl 5-phosphate (R00239, EC 2.7.2.11). Catalysed by glutamate 5-kinase: proB (R5R33_06100).
* L-Glutamyl 5-phosphate => L-Glutamate 5-semialdehyde. L-Glutamate 5-semialdehyde + Orthophosphate + NADP+ <=> L-Glutamyl 5-phosphate + NADPH + H+ (R03313, EC 1.2.1.41). Catalysed by glutamate-5-semialdehyde dehydrogenase: R5R33_14415.

Name of this pathway: Carbapenem biosynthesis - Microbulbifer pacificus
KEGG pathway mpaf00332
Class: Metabolism > Biosynthesis of other secondary metabolites
